Fructose and mannose metabolism in Alicyclobacillus vulcanalis DSM 16176
Subsystem of EMBL GEMs Alicyclobacillus vulcanalis DSM 16176, a genome-scale metabolic model of Alicyclobacillus vulcanalis DSM 16176. It holds 3 reactions and 3 genes.
The model file names no subsystems; reactions are grouped by the subsystem or pathway that their identifiers have in BiGG, VMH, KEGG or MetaCyc, so a group may be only a fragment of its pathway.

1. D Fructose 1 phosphate D glyceraldehyde 3 phosphate lyase, EC 4.1.2.13
   D-Fructose 1-phosphate ⇌ Dihydroxyacetone phosphate + D-Glyceraldehyde  (cytosol)
   Genes: WP_076347890.1

2. L-rhamnose transport via proton symport
   H+ [extracellular space] + L-Rhamnose [extracellular space] → H+ [cytosol] + L-Rhamnose [cytosol]

3. D sorbitol dehydrogenase  D fructose producing, EC 1.1.1.15
   NAD+ + D-Sorbitol → D-Fructose + H+ + NADH  (cytosol)
   Genes: WP_076344061.1 or WP_076344407.1

Genes: WP_076347890.1, WP_076344061.1, WP_076344407.1